Organism: Erigeron canadensis
Source: MapMan bin assignment (PLAZA 5.0)

Genes assigned to this bin (1):
- ECA233G5272

MapMan bin: RNA biosynthesis > RNA polymerase II-dependent transcription > transcription elongation > ELONGATOR transcription elongation complex > component ELP2
Identifier: 15.3.5.2.2
Parent bin: RNA biosynthesis > RNA polymerase II-dependent transcription > transcription elongation > ELONGATOR transcription elongation complex
